A KEGG organism pathway
Organism: Simkania negevensis (Prokaryotes > Bacteria > Chlamydiota > Simkania)
The steps and any description are KEGG's general ones. This genome's genes are matched to them by orthology.

## Reactions
(S)-2-Acetolactate => (R)-Acetoin. (S)-2-Acetolactate <=> (R)-Acetoin + CO2 (R02948, EC 4.1.1.5). Catalysed by acetolactate decarboxylase: budA (SNE_A13550).
Itaconate <=> Itaconyl-CoA. ATP + Itaconate + CoA <=> ADP + Orthophosphate + Itaconyl-CoA (R02404, EC 6.2.1.5). Catalysed by succinyl-CoA synthetase alpha subunit: sucD (SNE_A16800); succinyl-CoA synthetase beta subunit: sucC (SNE_A16810).

The pathway described above: C5-Branched dibasic acid metabolism - Simkania negevensis
KEGG pathway sng00660
Class: Metabolism > Carbohydrate metabolism
